Thiamine diphosphate biosynthesis in Dyella thiooxydans

Class: Cofactor biosynthesis. Proteins placed by automatic annotation (unreviewed entries).

Sub-pathway: thiamine phosphate from 4-amino-2-methyl-5-diphosphomethylpyrimidine and 4-methyl-5-(2-phosphoethyl)-thiazole
Step 1 of 1: thiamine phosphate synthase (EC 2.5.1.3). Genes: thiE (ATSB10_34270, A0A160N4B8)
  2-(2-carboxy-4-methylthiazol-5-yl)ethyl phosphate + 4-amino-2-methyl-5-(diphosphooxymethyl)pyrimidine + 2 H(+) = thiamine phosphate + CO2 + diphosphate [RHEA:47848]
  2-[(2R,5Z)-2-carboxy-4-methylthiazol-5(2H)-ylidene]ethyl phosphate + 4-amino-2-methyl-5-(diphosphooxymethyl)pyrimidine + 2 H(+) = thiamine phosphate + CO2 + diphosphate [RHEA:47844]
  4-methyl-5-(2-phosphooxyethyl)-thiazole + 4-amino-2-methyl-5-(diphosphooxymethyl)pyrimidine + H(+) = thiamine phosphate + diphosphate [RHEA:22328]

Sub-pathway: thiamine diphosphate from thiamine phosphate
Step 1 of 1: thiamine-phosphate kinase (EC 2.7.4.16). Genes: thiL (ATSB10_21830, A0A160N264)
  thiamine phosphate + ATP = thiamine diphosphate + ADP [RHEA:15913]
